Selenocysteinyl-tRNA(Sec) biosynthesis in Allobosea lathyri

Class: Aminoacyl-tRNA biosynthesis. Proteins placed by automatic annotation (unreviewed entries).

Sub-pathway: L-seryl-tRNA(Sec) from L-serine and tRNA(Sec)
Step 1 of 1: serine--tRNA ligase (EC 6.1.1.11). Genes: serS (SAMN04488115_11548, A0A1H6D579)
  tRNA(Ser) + L-serine + ATP = L-seryl-tRNA(Ser) + AMP + diphosphate + H(+) [RHEA:12292]
  tRNA(Sec) + L-serine + ATP = L-seryl-tRNA(Sec) + AMP + diphosphate + H(+) [RHEA:42580]
